Pathway: Riboflavin metabolism - Alysiella filiformis
KEGG pathway aff00740
Organism: Alysiella filiformis (Prokaryotes > Bacteria > Betaproteobacteria > Alysiella)
Derived from the reference map by orthology, which does not show that the pathway is active here.
Class: Metabolism > Metabolism of cofactors and vitamins

## Riboflavin biosynthesis, plants and bacteria, GTP => riboflavin/FMN/FAD (module M00125, partly present)
(1) GTP => 2,5-Diamino-6-(5-phospho-D-ribosylamino)pyrimidin-4(3H)-one. GTP + 4 H2O <=> Formate + 2,5-Diamino-6-(5-phospho-D-ribosylamino)pyrimidin-4(3H)-one + 2 Orthophosphate (R00425, EC 3.5.4.25). Catalysed by GTP cyclohydrolase II: ribA (H3L97_03600); 3,4-dihydroxy 2-butanone 4-phosphate synthase / GTP cyclohydrolase II: ribB (H3L97_08920).
(2) 2,5-Diamino-6-(5-phospho-D-ribosylamino)pyrimidin-4(3H)-one => 5-Amino-6-(5'-phosphoribosylamino)uracil. 2,5-Diamino-6-(5-phospho-D-ribosylamino)pyrimidin-4(3H)-one + H2O <=> 5-Amino-6-(5'-phosphoribosylamino)uracil + Ammonia (R03459, EC 3.5.4.26). Catalysed by diaminohydroxyphosphoribosylaminopyrimidine deaminase / 5-amino-6-(5-phosphoribosylamino)uracil reductase: ribD (H3L97_06040).
(3) 5-Amino-6-(5'-phosphoribosylamino)uracil => 5-Amino-6-(5'-phospho-D-ribitylamino)uracil. 5-Amino-6-(5'-phospho-D-ribitylamino)uracil + NADP+ <=> 5-Amino-6-(5'-phosphoribosylamino)uracil + NADPH + H+ (R03458, EC 1.1.1.193). Catalysed by diaminohydroxyphosphoribosylaminopyrimidine deaminase / 5-amino-6-(5-phosphoribosylamino)uracil reductase: ribD.
(4) 5-Amino-6-(5'-phospho-D-ribitylamino)uracil => 5-Amino-6-(1-D-ribitylamino)uracil. Reaction R07280. No gene is listed for this step.
(5) New starting compound: D-Ribulose 5-phosphate => L-3,4-Dihydroxybutan-2-one 4-phosphate. D-Ribulose 5-phosphate <=> L-3,4-Dihydroxybutan-2-one 4-phosphate + Formate (R07281, EC 4.1.99.12). Catalysed by 3,4-dihydroxy 2-butanone 4-phosphate synthase / GTP cyclohydrolase II: ribB.
(6) 5-Amino-6-(1-D-ribitylamino)uracil + L-3,4-Dihydroxybutan-2-one 4-phosphate => 6,7-Dimethyl-8-(D-ribityl)lumazine. 5-Amino-6-(1-D-ribitylamino)uracil + L-3,4-Dihydroxybutan-2-one 4-phosphate <=> 6,7-Dimethyl-8-(D-ribityl)lumazine + 2 H2O + Orthophosphate (R04457, EC 2.5.1.78). Catalysed by 6,7-dimethyl-8-ribityllumazine synthase: H3L97_11615.
(7) 6,7-Dimethyl-8-(D-ribityl)lumazine => Riboflavin. 2 6,7-Dimethyl-8-(D-ribityl)lumazine <=> Riboflavin + 5-Amino-6-(1-D-ribitylamino)uracil (R00066, EC 2.5.1.9). Catalysed by riboflavin synthase: H3L97_11350.
(8) Riboflavin => FMN. ATP + Riboflavin <=> ADP + FMN (R00549, EC 2.7.1.26). Catalysed by riboflavin kinase / FMN adenylyltransferase: ribF (H3L97_03365).
(9) FMN => FAD. ATP + FMN <=> Diphosphate + FAD (R00161, EC 2.7.7.2). Catalysed by riboflavin kinase / FMN adenylyltransferase: ribF.

## Further reactions
FMN => Riboflavin. FMN + H2O <=> Riboflavin + Orthophosphate (R00548, EC 3.1.3.2). Catalysed by acid phosphatase (class B): aphA (H3L97_06320).
FMN => Reduced FMN. Reduced FMN + NAD+ <=> FMN + NADH + H+ (R05705, EC 1.5.1.36). Catalysed by flavin reductase (NADH): hpaC (H3L97_00085).
Dimethylallyl phosphate + Reduced FMN => Prenylated FMNH2. Dimethylallyl phosphate + Reduced FMN <=> Prenylated FMNH2 + Orthophosphate (R11225, EC 2.5.1.129). Catalysed by flavin prenyltransferase: H3L97_06925.
FMN => Reduced FMN. Reduced FMN + NADP+ <=> FMN + NADPH + H+ (R05706, EC 1.5.1.38). Catalysed by FMN reductase (NADPH): nfsA (H3L97_08065).
Riboflavin => Reduced riboflavin. Reduced riboflavin + NAD+ <=> Riboflavin + NADH + H+ (R09750, EC 1.5.1.36). Catalysed by flavin reductase (NADH): hpaC.
FAD => FADH2. FADH2 + NAD+ <=> FAD + NADH + H+ (R09748, EC 1.5.1.36). Catalysed by flavin reductase (NADH): hpaC.
Dimethylallyl diphosphate => Dimethylallyl phosphate. Dimethylallyl diphosphate + H2O <=> Dimethylallyl phosphate + Orthophosphate (R12896, EC 3.6.1.-). Catalysed by ADP-ribose diphosphatase: H3L97_09090.
Prenol => Dimethylallyl phosphate. Prenol + ATP <=> Dimethylallyl phosphate + ADP (R12897, EC 2.7.1.-). Catalysed by hydroxyethylthiazole kinase: thiM (H3L97_05010).
